A KEGG organism pathway
Organism: Kosakonia cowanii (Prokaryotes > Bacteria > Enterobacteria > Kosakonia)
Derived from the reference map by orthology, which does not show that the pathway is active here.

[Genes]
* ddl (BWI95_01840): D-alanine--D-alanine ligase [K01921; EC 6.3.2.4]
* BWI95_10705: D-alanine--D-alanine ligase
* BWI95_03995: alanine racemase [K01775; EC 5.1.1.1]
* BWI95_18435: alanine racemase [K01775; EC 5.1.1.1]
* BWI95_01870: UDP-N-acetylmuramoyl-tripeptide--D-alanyl-D-alanine ligase [K01929; EC 6.3.2.10]
* BWI95_01865: phospho-N-acetylmuramoyl-pentapeptide-transferase [K01000; EC 2.7.8.13]
* BWI95_01850: undecaprenyldiphospho-muramoylpentapeptide beta-N-acetylglucosaminyltransferase [K02563; EC 2.4.1.227]

Name of this pathway: Vancomycin resistance - Kosakonia cowanii
KEGG pathway kco01502
Class: Human Diseases > Drug resistance: antimicrobial
